Path2Models BMID000000140938: Glucosinolate biosynthesis
Organism: Paramecium tetraurelia strain d4-2
3 reactions and 4 genes.
The model assigns no subsystems; reactions are grouped by the KEGG pathway of their KEGG reaction, so a group may be only a fragment of its pathway. Arrows are two-way because the pipeline did not curate directions.

- 3-methyl-2-oxobutanoate + L-glutamate ⇌ L-valine zwitterion + 2-oxoglutarate in the intracellular. L-Valine:2-oxoglutarate aminotransferase (EC 2.6.1.42, 2.6.1.6), encoded by GSPATT00017016001 or GSPATT00018967001 or GSPATT00024503001 or GSPATT00024529001.
- 2-oxoglutarate + L-isoleucine zwitterion ⇌ (S)-3-methyl-2-oxovalerate + L-glutamate in the intracellular. L-Isoleucine:2-oxoglutarate aminotransferase (EC 2.6.1.42, 2.6.1.67), encoded by GSPATT00017016001 or GSPATT00018967001 or GSPATT00024503001 or GSPATT00024529001.
- 4-methyl-2-oxopentanoate + L-glutamate ⇌ L-leucine zwitterion + 2-oxoglutarate in the intracellular. L-Leucine:2-oxoglutarate aminotransferase (EC 2.6.1.42, 2.6.1.6, 2.6.1.67), encoded by GSPATT00017016001 or GSPATT00018967001 or GSPATT00024503001 or GSPATT00024529001.

Genes: GSPATT00017016001, GSPATT00018967001, GSPATT00024503001, GSPATT00024529001